Organism: Selenihalanaerobacter shriftii. Proteins placed by automatic annotation (unreviewed entries).

Sub-pathway: L-seryl-tRNA(Sec) from L-serine and tRNA(Sec)
Step 1 of 1: serine--tRNA ligase (EC 6.1.1.11). Genes: serS (SAMN02745118_02648, A0A1T4QPL4)
  tRNA(Ser) + L-serine + ATP = L-seryl-tRNA(Ser) + AMP + diphosphate + H(+) [RHEA:12292]
  tRNA(Sec) + L-serine + ATP = L-seryl-tRNA(Sec) + AMP + diphosphate + H(+) [RHEA:42580]

Sub-pathway: selenocysteinyl-tRNA(Sec) from L-seryl-tRNA(Sec) (bacterial route)
Step 1 of 1: L-seryl-tRNA(Sec) selenium transferase (EC 2.9.1.1). Genes: selA (SAMN02745118_02776, A0A1T4R035)
  L-seryl-tRNA(Sec) + selenophosphate + H(+) = L-selenocysteinyl-tRNA(Sec) + phosphate [RHEA:22728]

Pathway: selenocysteinyl-tRNA(Sec) biosynthesis (aminoacyl-trna biosynthesis) in Selenihalanaerobacter shriftii.
